L-kynurenine degradation in Phyllobacterium bourgognense

Class: Amino-acid degradation. Proteins placed by automatic annotation (unreviewed entries).

Sub-pathway: L-alanine and anthranilate from L-kynurenine
Step 1 of 1: kynureninase (EC 3.7.1.3). Genes: kynU (C7476_1244, A0A368YE07)
  L-kynurenine + H2O = anthranilate + L-alanine + H(+) [RHEA:16813]
  3-hydroxy-L-kynurenine + H2O = 3-hydroxyanthranilate + L-alanine + H(+) [RHEA:25143]
